Nucleotide salvage pathway in Enterococcus faecium ERR2221216
Subsystem of AGORA2 Enterococcus faecium ERR2221216, a genome-scale metabolic model of Enterococcus faecium ERR2221216, version 2.01. It holds 4 reactions and 4 genes.

1. Adenine Phosphoribosyltransferase (ADPT), EC 2.4.2.7, 2.4.2.8
   Adenine + 5-Phospho-alpha-D-ribose 1-diphosphate => AMP + Diphosphate  (cytosol)
   Genes: ERR2221216.contigs.RAST.CDS.2728
   Rhea 16612; KEGG R00190; MetaNetX MNXR95482

2. Guanine Phosphoribosyltransferase (GUAPRT), EC 2.4.2.22, 2.4.2.7, 2.4.2.8
   Guanine + 5-Phospho-alpha-D-ribose 1-diphosphate => GMP + Diphosphate  (cytosol)
   Genes: ERR2221216.contigs.RAST.CDS.2101
   Rhea 25427; KEGG R01229; MetaNetX MNXR100409

3. Hypoxanthine Phosphoribosyltransferase (Hypoxanthine) (HXPRT), EC 2.4.2.8
   Hypoxanthine + 5-Phospho-alpha-D-ribose 1-diphosphate => IMP + Diphosphate  (cytosol)
   Genes: ERR2221216.contigs.RAST.CDS.2101
   Rhea 17976; KEGG R01132; MetaNetX MNXR100752

4. uracil phosphoribosyltransferase (UPPRT), EC 2.4.2.9
   5-Phospho-alpha-D-ribose 1-diphosphate + uracil => Diphosphate + UMP  (cytosol)
   Genes: ERR2221216.contigs.RAST.CDS.2684 and (ERR2221216.contigs.RAST.CDS.2684 or ERR2221216.contigs.RAST.CDS.393)
   KEGG R00966; MetaNetX MNXR105142